L-threonine degradation via oxydo-reductase pathway in Symmachiella dynata

Class: Amino-acid degradation. Proteins placed by automatic annotation (unreviewed entries).

Sub-pathway: glycine from L-threonine
Step 1 of 2: L-threonine 3-dehydrogenase (EC 1.1.1.103). Genes: tdh (Mal52_06370, A0A517ZI93)
  L-threonine + NAD(+) = (2S)-2-amino-3-oxobutanoate + NADH + H(+) [RHEA:13161]
Step 2 of 2: glycine C-acetyltransferase (EC 2.3.1.29). Genes: kbl (Mal52_06360, A0A517ZI82)
  glycine + acetyl-CoA = (2S)-2-amino-3-oxobutanoate + CoA [RHEA:20736]
